Organism: Aquilegia oxysepala
Source: MapMan bin assignment (PLAZA 5.0)

Genes assigned to this bin (333):
Aqoxy106s002 Aqoxy116s008 Aqoxy150s001 Aqoxy150s003 Aqoxy170s001 Aqoxy194s001 Aqoxy194s002 Aqoxy1G00342 Aqoxy1G00429 Aqoxy1G00430 Aqoxy1G00905 Aqoxy1G01349 Aqoxy1G01352 Aqoxy1G01526 Aqoxy1G01770 Aqoxy1G01772 Aqoxy1G01773 Aqoxy1G01808 Aqoxy1G01811 Aqoxy1G01884 Aqoxy1G01915 Aqoxy1G01923 Aqoxy1G01924 Aqoxy1G01925 Aqoxy1G01926
Aqoxy1G01954 Aqoxy1G01958 Aqoxy1G01959 Aqoxy1G02045 Aqoxy1G02048 Aqoxy1G02052 Aqoxy1G02263 Aqoxy1G02295 Aqoxy1G02659 Aqoxy1G03243 Aqoxy1G03273 Aqoxy1G03276 Aqoxy1G03298 Aqoxy1G03350 Aqoxy1G03352 Aqoxy1G03369 Aqoxy1G03409 Aqoxy1G03411 Aqoxy1G03412 Aqoxy1G03443 Aqoxy1G03482 Aqoxy1G03483 Aqoxy1G03485 Aqoxy1G03519 Aqoxy1G03523
Aqoxy1G03524 Aqoxy1G03553 Aqoxy1G03568 Aqoxy1G03569 Aqoxy1G03580 Aqoxy1G03581 Aqoxy1G03584 Aqoxy1G03590 Aqoxy1G03591 Aqoxy1G03640 Aqoxy1G03644 Aqoxy1G03647 Aqoxy1G03687 Aqoxy1G03701 Aqoxy1G03702 Aqoxy1G03704 Aqoxy1G03706 Aqoxy1G03707 Aqoxy1G03711 Aqoxy1G03724 Aqoxy1G03727 Aqoxy1G03728 Aqoxy1G03806 Aqoxy1G03808 Aqoxy1G03809
Aqoxy1G03811 Aqoxy1G03847 Aqoxy1G03900 Aqoxy1G03932 Aqoxy1G03936 Aqoxy1G03938 Aqoxy1G03942 Aqoxy1G03947 Aqoxy1G03950 Aqoxy1G03951 Aqoxy1G03966 Aqoxy1G03968 Aqoxy1G03970 Aqoxy1G03987 Aqoxy1G03989 Aqoxy1G03998 Aqoxy1G04009 Aqoxy1G04057 Aqoxy1G04061 Aqoxy1G04069 Aqoxy1G04079 Aqoxy1G04083 Aqoxy1G04084 Aqoxy1G04085 Aqoxy1G04113
Aqoxy1G04126 Aqoxy1G04127 Aqoxy1G04138 Aqoxy1G04165 Aqoxy1G04197 Aqoxy1G04199 Aqoxy1G04200 Aqoxy1G04217 Aqoxy1G04220 Aqoxy1G04300 Aqoxy2G00183 Aqoxy2G00356 Aqoxy2G00357 Aqoxy2G00358 Aqoxy2G00359 Aqoxy2G00874 Aqoxy2G01028 Aqoxy2G01046 Aqoxy2G01085 Aqoxy2G01385 Aqoxy2G01443 Aqoxy2G01475 Aqoxy2G01478 Aqoxy2G01479 Aqoxy2G01492
Aqoxy2G02108 Aqoxy2G02266 Aqoxy2G02267 Aqoxy2G02288 Aqoxy2G02289 Aqoxy2G02290 Aqoxy2G02381 Aqoxy2G02854 Aqoxy2G03404 Aqoxy2G03406 Aqoxy2G03497 Aqoxy2G03577 Aqoxy2G03630 Aqoxy2G03641 Aqoxy2G03642 Aqoxy2G03643 Aqoxy2G03644 Aqoxy2G03819 Aqoxy2G03956 Aqoxy2G03957 Aqoxy3G00306 Aqoxy3G00308 Aqoxy3G00309 Aqoxy3G00327 Aqoxy3G00543
Aqoxy3G00545 Aqoxy3G00546 Aqoxy3G00672 Aqoxy3G00752 Aqoxy3G00777 Aqoxy3G00787 Aqoxy3G00788 Aqoxy3G01045 Aqoxy3G01262 Aqoxy3G01263 Aqoxy3G01264 Aqoxy3G01267 Aqoxy3G01268 Aqoxy3G01269 Aqoxy3G01270 Aqoxy3G01271 Aqoxy3G01272 Aqoxy3G01273 Aqoxy3G01277 Aqoxy3G01278 Aqoxy3G01350 Aqoxy3G01432 Aqoxy3G01966 Aqoxy3G01970 Aqoxy3G02288
Aqoxy3G02487 Aqoxy3G02488 Aqoxy3G02489 Aqoxy3G02652 Aqoxy3G02703 Aqoxy3G02810 Aqoxy3G03218 Aqoxy3G03528 Aqoxy3G03652 Aqoxy3G03941 Aqoxy3G03942 Aqoxy3G04206 Aqoxy3G04226 Aqoxy3G04337 Aqoxy4G00094 Aqoxy4G00095 Aqoxy4G00098 Aqoxy4G00099 Aqoxy4G00100 Aqoxy4G00300 Aqoxy4G00342 Aqoxy4G00354 Aqoxy4G00459 Aqoxy4G00542 Aqoxy4G00595
Aqoxy4G00638 Aqoxy4G00747 Aqoxy4G00873 Aqoxy4G00906 Aqoxy4G00907 Aqoxy4G00937 Aqoxy4G00941 Aqoxy4G00943 Aqoxy4G00954 Aqoxy4G00965_Aqoxy4G00966 Aqoxy4G00967 Aqoxy4G00968 Aqoxy4G00969 Aqoxy4G00970 Aqoxy4G00971 Aqoxy4G00973 Aqoxy4G00978 Aqoxy4G00980 Aqoxy4G00981 Aqoxy4G00982 Aqoxy4G00983 Aqoxy4G00988 Aqoxy4G00991 Aqoxy4G01038 Aqoxy4G01052
Aqoxy4G01056 Aqoxy4G01350 Aqoxy4G01352 Aqoxy4G01354 Aqoxy4G01357 Aqoxy4G01366 Aqoxy4G01552 Aqoxy4G01553 Aqoxy4G01642 Aqoxy4G01643 Aqoxy4G01724 Aqoxy4G01769 Aqoxy4G01922 Aqoxy4G01995 Aqoxy4G02234 Aqoxy4G02237 Aqoxy4G02240 Aqoxy4G02241_Aqoxy4G02242 Aqoxy4G02243 Aqoxy4G02315 Aqoxy4G02412 Aqoxy4G02418 Aqoxy4G02543 Aqoxy4G02591 Aqoxy4G02732
Aqoxy4G03035 Aqoxy56s001 Aqoxy56s002 Aqoxy56s003 Aqoxy5G00258 Aqoxy5G01134 Aqoxy5G01174 Aqoxy5G01179 Aqoxy5G01399 Aqoxy5G01400 Aqoxy5G01401 Aqoxy5G01402 Aqoxy5G01511 Aqoxy5G01680 Aqoxy5G02128 Aqoxy5G02129 Aqoxy5G02716 Aqoxy5G03075 Aqoxy5G03383 Aqoxy5G03653 Aqoxy5G03657 Aqoxy5G03671 Aqoxy5G03694 Aqoxy5G03702 Aqoxy5G03705
Aqoxy5G03829 Aqoxy5G03835 Aqoxy5G03838 Aqoxy5G03917 Aqoxy5G03918 Aqoxy60s001 Aqoxy61s002 Aqoxy61s003 Aqoxy6G00461_Aqoxy6G00462 Aqoxy6G00479 Aqoxy6G00688 Aqoxy6G00690 Aqoxy6G00692 Aqoxy6G00940 Aqoxy6G00941 Aqoxy6G00942 Aqoxy6G00943 Aqoxy6G00944 Aqoxy6G01021 Aqoxy6G01166 Aqoxy6G01323 Aqoxy6G01466 Aqoxy6G02014 Aqoxy6G02367 Aqoxy6G02825
Aqoxy7G00314 Aqoxy7G00338 Aqoxy7G00393 Aqoxy7G00423 Aqoxy7G00541 Aqoxy7G00542 Aqoxy7G00544 Aqoxy7G00571_Aqoxy7G00572 Aqoxy7G00657 Aqoxy7G00674 Aqoxy7G00675 Aqoxy7G00795 Aqoxy7G01058 Aqoxy7G01093_Aqoxy7G01094 Aqoxy7G01436 Aqoxy7G01909 Aqoxy7G01912 Aqoxy7G01913 Aqoxy7G01915 Aqoxy7G01918 Aqoxy7G02359 Aqoxy7G02539 Aqoxy7G02581 Aqoxy7G02656 Aqoxy7G02884
Aqoxy7G03236 Aqoxy7G03237 Aqoxy7G03332 Aqoxy7G03442 Aqoxy7G03443 Aqoxy7G03520 Aqoxy7G03870 Aqoxy7G04063

MapMan bin: Enzyme classification > EC_1 oxidoreductases > EC_1.14 oxidoreductase acting on paired donor with incorporation or reduction of molecular oxygen
Identifier: 50.1.13
Parent bin: Enzyme classification > EC_1 oxidoreductases
